# Monobactam biosynthesis - Xanthomonas graminis
KEGG pathway xgm00261
Organism: Xanthomonas graminis (Prokaryotes > Bacteria > other Gammaproteobacteria > Xanthomonas)
Derived from the reference map by orthology, which does not show that the pathway is active here.
Only part of this genome's gene assignments is listed here.
Class: Metabolism > Biosynthesis of other secondary metabolites

## Reactions
  L-Aspartate => 4-Phospho-L-aspartate. ATP + L-Aspartate <=> ADP + 4-Phospho-L-aspartate (R00480, EC 2.7.2.4). Catalysed by bifunctional aspartokinase / homoserine dehydrogenase 1: thrA (KFS84_11565).
  Sulfate => Adenylyl sulfate. ATP + Sulfate <=> Diphosphate + Adenylyl sulfate (R00529, EC 2.7.7.4). Catalysed by bifunctional enzyme CysN/CysC: cysN (KFS84_15545); sulfate adenylyltransferase subunit 2: cysD (KFS84_15550).
  Pyruvate + L-Aspartate 4-semialdehyde => (2S,4S)-4-Hydroxy-2,3,4,5-tetrahydrodipicolinate. L-Aspartate 4-semialdehyde + Pyruvate <=> (2S,4S)-4-Hydroxy-2,3,4,5-tetrahydrodipicolinate + H2O (R10147, EC 4.3.3.7). Catalysed by 4-hydroxy-tetrahydrodipicolinate synthase: dapA (KFS84_11810).
  (2S,4S)-4-Hydroxy-2,3,4,5-tetrahydrodipicolinate => 2,3,4,5-Tetrahydrodipicolinate. 2,3,4,5-Tetrahydrodipicolinate + NAD+ + H2O <=> (2S,4S)-4-Hydroxy-2,3,4,5-tetrahydrodipicolinate + NADH + H+ (R04198, EC 1.17.1.8). Catalysed by 4-hydroxy-tetrahydrodipicolinate reductase: dapB (KFS84_10105).
  (2S,4S)-4-Hydroxy-2,3,4,5-tetrahydrodipicolinate => 2,3,4,5-Tetrahydrodipicolinate. 2,3,4,5-Tetrahydrodipicolinate + NADP+ + H2O <=> (2S,4S)-4-Hydroxy-2,3,4,5-tetrahydrodipicolinate + NADPH + H+ (R04199, EC 1.17.1.8). Catalysed by 4-hydroxy-tetrahydrodipicolinate reductase: dapB.
